Organism: Sus scrofa

Receptors in cell-cell communication lists:
1. EFNA1 (Ephrin-A1): listed by ConnectomeDB2025; inferred from the human pair; PMID 22568954
2. EFNA2: listed by ConnectomeDB2025; inferred from the human pair; PMID 22568954
3. EFNA3: listed by ConnectomeDB2025; inferred from the human pair; PMID 22568954
4. EFNA4: listed by ConnectomeDB2025; inferred from the human pair; PMID 22568954
5. EFNA5: listed by ConnectomeDB2025; inferred from the human pair; PMID 22568954

Ligand: EPHA6